AGORA2 Clostridioides difficile ERR2221219: genome-scale metabolic model of Clostridioides difficile ERR2221219 (version 2.01)
AGORA2 reconstructs the metabolism of human-associated microbes: drafts from KBase/ModelSEED refined with the DEMETER pipeline (Heinken et al. 2023, PMID 36658342).

The model has 1232 reactions, 1084 metabolites and 741 genes. Metabolites by compartment: cytosol 924, extracellular space 160.

Subsystems (reactions, genes):
- Exchange/demand reaction: 173, 110
- Transport, extracellular: 170, 145
- Glycerophospholipid metabolism: 152, 23
- Fatty acid synthesis: 98, 6
- Nucleotide interconversion: 47, 31
- Cell wall biosynthesis: 46, 27
- Glycolysis/gluconeogenesis: 32, 29
- Vitamin B12 metabolism: 25, 12
- Folate metabolism: 24, 17
- Pyrimidine synthesis: 23, 17
- Ubiquinone and other terpenoid-quinone biosynthesis: 20, 1
- Arginine and proline metabolism: 19, 27
- Valine, leucine, and isoleucine metabolism: 18, 5
- Pyruvate metabolism: 18, 24
- Peptide metabolism: 18, 7
- Phenylalanine metabolism: 16, 8
- Butanoate metabolism: 15, 12
- Methionine and cysteine metabolism: 15, 15
- Terpenoid backbone biosynthesis: 14, 9
- Aminosugar metabolism: 13, 16
- Pentose phosphate pathway: 13, 13
- Citric acid cycle: 12, 11
- Purine catabolism: 11, 11
- Purine synthesis: 11, 10
- Glycine, serine, alanine, and threonine metabolism: 11, 10
- Propanoate metabolism: 10, 8
- Lysine metabolism: 10, 11
- Vitamin B2 metabolism: 10, 8
- Reactions with no subsystem: 10, 15
- Pyrimidine catabolism: 10, 9
- CoA synthesis: 9, 7
- Thiamine metabolism: 9, 13
- NAD metabolism: 9, 10
- Glutamate metabolism: 8, 12
- Tryptophan metabolism: 8, 2
- Fatty acid oxidation: 8, 4
- Vitamin B6 metabolism: 8, 4
- Alanine and aspartate metabolism: 7, 12
- Starch and sucrose metabolism: 7, 8
- Heme synthesis: 7, 5
- Glyoxylate and dicarboxylate metabolism: 7, 6
- Urea cycle: 6, 5
- Fructose and mannose metabolism: 6, 8
- Galactose metabolism: 6, 10
- Tyrosine metabolism: 5, 9
- Biotin metabolism: 5, 7
- Stickland reaction: 5, 0
- Pentose and glucuronate interconversions: 4, 3
- Nucleotide salvage pathway: 4, 5
- Glutathione metabolism: 4, 7
- Cholesterol metabolism: 4, 4
- Histidine metabolism: 4, 4
- Beta-alanine metabolism: 3, 1
- Tetrahydrobiopterin metabolism: 3, 2
- Plant polysaccharide degradation: 3, 0
- ROS detoxification: 3, 7
- Sulfur metabolism: 2, 4
- tRNA Charging: 2, 2
- Unassigned: 2, 5
- Benzoate degradation: 1, 1
- Miscellaneous: 1, 2
- Naphthalene degradation: 1, 1
- Oxidative phosphorylation: 1, 2
- Lipoate metabolism: 1, 1
- Biosynthesis of siderophore group nonribosomal peptides: 1, 1
- Selenoamino acid metabolism: 1, 1
- Lipopolysaccharide biosynthesis: 1, 1
- Nucleotide sugar metabolism: 1, 2
- Others: 1, 1